Glycine biosynthesis I

Organism: Cyanidioschyzon merolae
Source: Plant Reactome R-CME-1119311; GO: glycine biosynthetic process (GO:0006545)

Inferred computationally, by protein orthology, from the curated rice pathway; names of forms and residue numbers follow that pathway's proteins.

Part of: Amino acid biosynthesis

Steps:

Reaction 1: Glycine hydroxymethyltransferase
Reaction: L-Ser + THF -> 5,10-methylene-THF + Gly + H2O
Takes place in: cytosol
Catalysed by: SHMT [mitochondrial matrix], glycine hydroxymethyltransferase activity (EC 2.1.2.1)
Where:
  L-Ser = L-serine zwitterion
  THF = (6S)-5,6,7,8-tetrahydrofolate(2-)
  5,10-methylene-THF = (6R)-5,10-methylenetetrahydrofolic acid
  Gly = glycine zwitterion
  SHMT = any of CYME_CMN332C, CYME_CMO142C
Follows, from another pathway: dihydrofolate reductase (in Tetrahydrofolate biosynthesis I)

Genes (2): CYME_CMN332C, CYME_CMO142C